Pathway: Photosynthesis - antenna proteins - Cyanobium gracile
KEGG pathway cgc00196
Organism: Cyanobium gracile (Prokaryotes > Bacteria > Cyanobacteriota > Cyanobium)
Derived from the reference map by orthology, which does not show that the pathway is active here.
Class: Metabolism > Energy metabolism

The chlorophyll-binding subunits of photosystems I and II are internal antenna light-harvesting proteins of oxygenic photosynthesis. The antenna proteins that exist in phycobilisomes in cyanobacteria and light-harvesting chlorophyll protein complexes in green plants act as peripheral antenna systems, enabling more efficient absorption of light energy.

Genes
  Cyagr_3074: allophycocyanin alpha subunit apoprotein [K02092]
  Cyagr_3073: allophycocyanin beta subunit apoprotein [K02093]
  Cyagr_3072: phycobilisome core linker protein [K02094]
  Cyagr_0553: allophycocyanin alpha-B subunit apoprotein [K02095]
  Cyagr_3075: phycobilisome core-membrane linker protein [K02096]
  Cyagr_0476: allophycocyanin beta-18 subunit apoprotein [K02097]
  Cyagr_1031: phycocyanin, alpha subunit [K02284]
  Cyagr_1639: phycocyanin, alpha subunit [K02284]
  Cyagr_1021: phycocyanin, beta subunit [K02285]
  Cyagr_1032: phycocyanin, beta subunit [K02285]
  Cyagr_1638: phycocyanin, beta subunit [K02285]
  Cyagr_1637: CpcD/allophycocyanin linker domain protein [K02287]
  Cyagr_1640: HEAT repeat-containing protein [K02288; EC 4.4.1.32]
  Cyagr_1641: PBS lyase HEAT-like repeat protein [K02289; EC 4.4.1.32]
  Cyagr_0844: Phycobilisome Linker polypeptide [K02290]
  Cyagr_1541: Phycobilisome Linker polypeptide [K02290]
  Cyagr_1636: Phycobilisome Linker polypeptide/CpcD/allophycocyanin linker domain protein [K05378]
